One subsystem of AGORA2 Escherichia coli ERR2221398, a genome-scale metabolic model of Escherichia coli ERR2221398, version 2.01: 10 reactions and 8 genes.

1. acetyl-CoA C-acyltransferase (butanoyl-CoA) (r), EC 2.3.1.16
   Acetyl-CoA + Butanoyl-CoA <-> 3-Oxohexanoyl-CoA + CoA  (cytosol)
   Genes: (ERR2221398.contigs.RAST.CDS.528 or ERR2221398.contigs.RAST.CDS.4270 or ERR2221398.contigs.RAST.CDS.4148) or (ERR2221398.contigs.RAST.CDS.528 or ERR2221398.contigs.RAST.CDS.3240 or ERR2221398.contigs.RAST.CDS.4270 or ERR2221398.contigs.RAST.CDS.4148)

2. acetyl-CoA C-acyltransferase (hexanoyl-CoA) (r), EC 2.3.1.16
   Acetyl-CoA + Hexanoyl-CoA (n-C6:0CoA) <-> 3-Oxooctanoyl-CoA + CoA  (cytosol)
   Genes: ERR2221398.contigs.RAST.CDS.528 or ERR2221398.contigs.RAST.CDS.4270 or ERR2221398.contigs.RAST.CDS.4148

3. acetyl-CoA C-acyltransferase (octanoyl-CoA) (r), EC 2.3.1.16
   Acetyl-CoA + Octanoyl-CoA (n-C8:0CoA) <-> 3-Oxodecanoyl-CoA + CoA  (cytosol)
   Genes: ERR2221398.contigs.RAST.CDS.528 or ERR2221398.contigs.RAST.CDS.4148 or ERR2221398.contigs.RAST.CDS.4270

4. acetyl-CoA C-acyltransferase (decanoyl-CoA) (r), EC 2.3.1.16
   Acetyl-CoA + Decanoyl-CoA (n-C10:0CoA) <-> 3-Oxododecanoyl-CoA + CoA  (cytosol)
   Genes: ERR2221398.contigs.RAST.CDS.4148 or ERR2221398.contigs.RAST.CDS.4270 or ERR2221398.contigs.RAST.CDS.528

5. acetyl-CoA C-acyltransferase (dodecanoyl-CoA) (r), EC 2.3.1.16
   Acetyl-CoA + Dodecanoyl-CoA (n-C12:0CoA) <-> 3-Oxotetradecanoyl-CoA + CoA  (cytosol)
   Genes: ERR2221398.contigs.RAST.CDS.4270 or ERR2221398.contigs.RAST.CDS.4148 or ERR2221398.contigs.RAST.CDS.528

6. acetyl-CoA C-acyltransferase (tetradecanoyl-CoA) (r), EC 2.3.1.16
   Acetyl-CoA + Tetradecanoyl-CoA (n-C14:0CoA) <-> 3-oxopalmitoyl-CoA(4-) + CoA  (cytosol)
   Genes: ERR2221398.contigs.RAST.CDS.528 or ERR2221398.contigs.RAST.CDS.4148 or ERR2221398.contigs.RAST.CDS.4270

7. Acetyl Coenzyme A Acp Transacylase, EC 2.3.1.38
   acyl carrier protein + Acetyl-CoA <-> Acetyl-ACP + CoA  (cytosol)
   Genes: ERR2221398.contigs.RAST.CDS.2384 and ERR2221398.contigs.RAST.CDS.2388

8. Butyrobetainyl-CoA conversion to crotonobetainyl-CoA
   gamma-butyrobetainyl-CoA + NAD+ <-> crotonobetainyl-CoA + H+ + NADH  (cytosol)

9. crotonobetainyl-CoA: carnitine CoA transferase, EC 2.8.3.21
   L-Carnitine + crotonobetainyl-CoA <-> L-Carnitinyl-CoA + crotonobetaine  (cytosol)
   Genes: ERR2221398.contigs.RAST.CDS.4682

10. Malonyl Coenzyme A-Acp Transacylase, EC 2.3.1.85
   acyl carrier protein + Malonyl-CoA <-> CoA + Malonyl-[acyl-carrier protein]  (cytosol)
   Genes: ERR2221398.contigs.RAST.CDS.2387

Subsystem: Fatty acid oxidation